Citrate cycle (TCA cycle) in Hyperthermus butylicus DSM 5456
Subsystem of KBase model GCF_000015145.1, a genome-scale metabolic model of Hyperthermus butylicus DSM 5456. It holds 3 reactions and 5 genes.
The model file names no subsystems; reactions are grouped by the subsystem or pathway that their identifiers have in BiGG, VMH, KEGG or MetaCyc, so a group may be only a fragment of its pathway.

1. (S)-malate:NAD+ oxidoreductase, EC 1.1.1.299, 1.1.1.37
   NAD + L-Malate <=> NADH + Oxaloacetate + H+  (cytosol)
   Genes: HBUT_RS01645

2. Succinate:CoA ligase (ADP-forming), EC 6.2.1.5
   ATP + CoA + Succinate <=> ADP + Phosphate + Succinyl-CoA  (cytosol)
   Genes: sucD [HBUT_RS01050] and sucC [HBUT_RS01055]

3. (S)-malate hydro-lyase (fumarate-forming), EC 4.2.1.2
   L-Malate <=> H2O + Fumarate  (cytosol)
   Genes: HBUT_RS00815 and HBUT_RS00820